GMP biosynthesis via salvage pathway in Otariodibacter oris

Class: Purine metabolism. Proteins placed by automatic annotation (unreviewed entries).

Sub-pathway: GMP from guanine
Step 1 of 1: hypoxanthine phosphoribosyltransferase (EC 2.4.2.8); xanthine phosphoribosyltransferase (EC 2.4.2.22). Genes: gpt (DES31_1369, A0A420XFM9)
  GMP + diphosphate = guanine + 5-phospho-alpha-D-ribose 1-diphosphate [RHEA:25424]
  IMP + diphosphate = hypoxanthine + 5-phospho-alpha-D-ribose 1-diphosphate [RHEA:17973]
  XMP + diphosphate = xanthine + 5-phospho-alpha-D-ribose 1-diphosphate [RHEA:10800]
